Organism: Solilutibacter silvestris. Proteins placed by automatic annotation (unreviewed entries).

Sub-pathway: L-histidine from 5-phospho-alpha-D-ribose 1-diphosphate
Step 1 of 9: ATP phosphoribosyltransferase (EC 2.4.2.17). Genes: hisG (Lysil_2536, A0A2K1Q000)
  1-(5-phospho-beta-D-ribosyl)-ATP + diphosphate = 5-phospho-alpha-D-ribose 1-diphosphate + ATP [RHEA:18473]
Step 3 of 9: phosphoribosyl-AMP cyclohydrolase (EC 3.5.4.19); phosphoribosyl-ATP diphosphatase (EC 3.6.1.31). Genes: hisI (Lysil_2529, A0A2K1PZZ6)
  1-(5-phospho-beta-D-ribosyl)-5'-AMP + H2O = 1-(5-phospho-beta-D-ribosyl)-5-[(5-phospho-beta-D-ribosylamino)methylideneamino]imidazole-4-carboxamide [RHEA:20049]
  1-(5-phospho-beta-D-ribosyl)-ATP + H2O = 1-(5-phospho-beta-D-ribosyl)-5'-AMP + diphosphate + H(+) [RHEA:22828]
Step 4 of 9: 1-(5-phosphoribosyl)-5-[(5-phosphoribosylamino)methylideneamino]imidazole-4-carboxamide isomerase (EC 5.3.1.16). Genes: hisA (Lysil_2531, A0A2K1PZY7)
  1-(5-phospho-beta-D-ribosyl)-5-[(5-phospho-beta-D-ribosylamino)methylideneamino]imidazole-4-carboxamide = 5-[(5-phospho-1-deoxy-D-ribulos-1-ylimino)methylamino]-1-(5-phospho-beta-D-ribosyl)imidazole-4-carboxamide [RHEA:15469]
Step 5 of 9: imidazole glycerol-phosphate synthase (EC 4.3.2.10). Genes: hisF (Lysil_2530, A0A2K1PZZ0)
  5-[(5-phospho-1-deoxy-D-ribulos-1-ylimino)methylamino]-1-(5-phospho-beta-D-ribosyl)imidazole-4-carboxamide + L-glutamine = D-erythro-1-(imidazol-4-yl)glycerol 3-phosphate + 5-amino-1-(5-phospho-beta-D-ribosyl)imidazole-4-carboxamide + L-glutamate + H(+) [RHEA:24793]
Step 5 of 9: imidazole glycerol-phosphate synthase (EC 4.3.2.10); glutaminase (EC 3.5.1.2). Genes: hisH (Lysil_2532, A0A2K1PZX4)
  5-[(5-phospho-1-deoxy-D-ribulos-1-ylimino)methylamino]-1-(5-phospho-beta-D-ribosyl)imidazole-4-carboxamide + L-glutamine = D-erythro-1-(imidazol-4-yl)glycerol 3-phosphate + 5-amino-1-(5-phospho-beta-D-ribosyl)imidazole-4-carboxamide + L-glutamate + H(+) [RHEA:24793]
  L-glutamine + H2O = L-glutamate + NH4(+) [RHEA:15889]
Step 6 of 9: imidazoleglycerol-phosphate dehydratase (EC 4.2.1.19); histidinol-phosphatase (EC 3.1.3.15). Genes: hisB (Lysil_2533, A0A2K1Q0C0)
  D-erythro-1-(imidazol-4-yl)glycerol 3-phosphate = 3-(imidazol-4-yl)-2-oxopropyl phosphate + H2O [RHEA:11040]
  L-histidinol phosphate + H2O = L-histidinol + phosphate [RHEA:14465]
Step 7 of 9: histidinol-phosphate transaminase (EC 2.6.1.9). Genes: hisC (Lysil_2020, A0A2K1PYH4), hisC (Lysil_2534, A0A2K1PZZ3)
  L-histidinol phosphate + 2-oxoglutarate = 3-(imidazol-4-yl)-2-oxopropyl phosphate + L-glutamate [RHEA:23744]
Step 9 of 9: histidinol dehydrogenase (EC 1.1.1.23). Genes: hisD (Lysil_2535, A0A2K1PZZ5)
  L-histidinol + 2 NAD(+) + H2O = L-histidine + 2 NADH + 3 H(+) [RHEA:20641]

Pathway: L-histidine biosynthesis (amino-acid biosynthesis) in Solilutibacter silvestris.
